DNA replication in Candidatus Deianiraea vastatrix

Class: Genetic information processing. Proteins placed by automatic annotation (unreviewed entries).

Member: ribonucleoside-diphosphate reductase (EC 1.17.4.1). Genes: Deia_00064 (A0A5B8XC09), Deia_01064 (A0A5B8XG52)
  a 2'-deoxyribonucleoside 5'-diphosphate + [thioredoxin]-disulfide + H2O = a ribonucleoside 5'-diphosphate + [thioredoxin]-dithiol [RHEA:23252]
